Cytokinins-O-glucoside biosynthesis

Organism: Cynara cardunculus var. scolymus
Source: Plant Reactome R-CCD-1119473; GO: cytokinin biosynthetic process (GO:0009691)

Inferred computationally, by protein orthology, from the curated rice pathway; names of forms and residue numbers follow that pathway's proteins.

Parent pathway: Hormone signaling, transport, and metabolism

Steps (the source gives no order):

1. trans-zeatin+UDP-D-glucose->trans-zeatin-O-glucoside+UDP
Reaction: trans-zeatin + UDP-Glc => trans-zeatin-O-glucoside + UDP
Location: cytosol
Catalyst: Trans-zeatin O-beta-D-glucosyltransferase, trans-zeatin O-beta-D-glucosyltransferase activity (EC 2.4.1.203)
Where:
  UDP-Glc = UDP-alpha-D-glucose(2-)
  Trans-zeatin O-beta-D-glucosyltransferase = any of Ccrd_003272, Homologues of cytokinin-O-glucosyltransferase 2 (LOC_OS04G25800.1), Ccrd_008700
  Homologues of cytokinin-O-glucosyltransferase 2 (LOC_OS04G25800.1) = any of Ccrd_025009, Ccrd_008057

2. dihydrozeatin+UDP-D-glucose->dihydrozeatin-O-glucoside+UDP
Reaction: dihydrozeatin + UDP-Glc => dihydrozeatin-O-glucoside + UDP
Location: cytosol
Catalyst: Trans-zeatin O-beta-D-glucosyltransferase, glycosyltransferase activity (EC 2.4)

3. cis-zeatin+UDP-D-glucose->cis-zeatin-O-glucoside+UDP
Reaction: cis-zeatin + UDP-Glc => cis-zeatin-O-glucoside + UDP
Location: cytosol
Catalyst: Trans-zeatin O-beta-D-glucosyltransferase, cis-zeatin O-beta-D-glucosyltransferase activity (EC 2.4.1.215)

4. dihydrozeatin-9-N-glucoside+UDP-D-glucose->dihydrozeatin-9-N-glucoside-O-glucoside+UDP
Reaction: dihydrozeatin-9-N-glucoside + UDP-Glc => dihydrozeatin-9-N-glucoside-O-glucoside + UDP
Location: cytosol
Catalyst: Trans-zeatin O-beta-D-glucosyltransferase, glycosyltransferase activity (EC 2.4)
Where:
  dihydrozeatin-9-N-glucoside = 9-(alpha-D-glucosyl)dihydrozeatin

Participating genes (4): Ccrd_003272, Ccrd_008057, Ccrd_008700, Ccrd_025009